# Fluorobenzoate degradation - Shinella sumterensis
KEGG pathway ssum00364
Organism: Shinella sumterensis (Prokaryotes > Bacteria > Alphaproteobacteria > Shinella)
The steps and any description are KEGG's general ones. This genome's genes are matched to them by orthology.
Class: Metabolism > Xenobiotics biodegradation and metabolism

Reactions:
* 2-Bromomaleylacetate => 2-Maleylacetate. 2-Bromomaleylacetate + NADH + H+ <=> 2-Maleylacetate + NAD+ + Bromide (R07781, EC 1.3.1.32). Catalysed by maleylacetate reductase: Q9314_11210.
* Bromoxynil => 3,5-Dibromo-4-hydroxybenzamide. Bromoxynil + H2O <=> 3,5-Dibromo-4-hydroxybenzamide (R07780, EC 4.2.1.84). Catalysed by nitrile hydratase subunit alpha: nthA (Q9314_17755); nitrile hydratase subunit beta: nthB (Q9314_17760).
* 3-Fluorocatechol => 2-Fluoro-cis,cis-muconate. 3-Fluorocatechol + Oxygen <=> 2-Fluoro-cis,cis-muconate (R08114, EC 1.13.11.1). Catalysed by catechol 1,2-dioxygenase: Q9314_19435.
* 4-Fluorocatechol => 3-Fluoro-cis,cis-muconate. 4-Fluorocatechol + Oxygen <=> 3-Fluoro-cis,cis-muconate (R08115, EC 1.13.11.1). Catalysed by catechol 1,2-dioxygenase: Q9314_19435.
